A KEGG organism pathway
Organism: Thermococcus gammatolerans (Prokaryotes > Archaea > Methanobacteriota > Thermococcus)
Projected from a reference pathway through KEGG orthologs, so not all of it need apply to this organism.

Interactions and regulation (reference wiring, genes placed by orthology):
- Key: -> activation, -| inhibition, => induced expression, =| repressed expression, --- binding, -+- dissociation, ..> indirect effect, -/- lost interaction, ... state change.
- eutT -> Cob(II)alamin (binding/association)
- Cobamide coenzyme --- argK

Genes:
- eutT (TGAM_1357): cob(I)alamin adenosyltransferase [K00798; EC 2.5.1.17]
- argK (TGAM_1930): GTPase [K07588; EC 3.6.5.-]

The pathway described above: Cobalamin transport and metabolism - Thermococcus gammatolerans
KEGG pathway tga04980
Class: Organismal Systems > Digestive system
